Inositol phosphate metabolism - Latimeria chalumnae (coelacanth)
KEGG pathway lcm00562
Organism: Latimeria chalumnae (coelacanth) (Eukaryotes > Animals > Fishes > Coelacanthiformes)
The steps and any description are KEGG's general ones. This genome's genes are matched to them by orthology.
Class: Metabolism > Carbohydrate metabolism

[Inositol phosphate metabolism, PI=> PIP2 => Ins(1,4,5)P3 => Ins(1,3,4,5)P4 (module M00130, complete in this genome)]
(1) 1-Phosphatidyl-D-myo-inositol => 1-Phosphatidyl-1D-myo-inositol 4-phosphate. ATP + 1-Phosphatidyl-D-myo-inositol <=> ADP + 1-Phosphatidyl-1D-myo-inositol 4-phosphate (R03361, EC 2.7.1.67). Catalysed by phosphatidylinositol 4-kinase A: PI4KAB (102352737); phosphatidylinositol 4-kinase type 2: PI4K2A (102346551), PI4K2B (102354038); phosphatidylinositol 4-kinase B: PI4KB (102354177).
(2) 1-Phosphatidyl-1D-myo-inositol 4-phosphate => 1-Phosphatidyl-D-myo-inositol 4,5-bisphosphate. ATP + 1-Phosphatidyl-1D-myo-inositol 4-phosphate <=> ADP + 1-Phosphatidyl-D-myo-inositol 4,5-bisphosphate (R03469, EC 2.7.1.68). Catalysed by 1-phosphatidylinositol-4-phosphate 5-kinase: PIP5K1C (102351676), PIP5K1BB (102353988), PIP5K1A (102355241); phosphatidylinositol-4-phosphate 5-kinase-like protein 1: PIP5KL1 (102363196).
(3) 1-Phosphatidyl-D-myo-inositol 4,5-bisphosphate => D-myo-Inositol 1,4,5-trisphosphate. 1-Phosphatidyl-D-myo-inositol 4,5-bisphosphate + H2O <=> D-myo-Inositol 1,4,5-trisphosphate + 1,2-Diacyl-sn-glycerol (R03435, EC 3.1.4.11). Catalysed by phosphatidylinositol phospholipase C, gamma-1: 102352804, PLCG1 (102362442); phosphatidylinositol phospholipase C, delta: PLCD1 (102347797), PLCD3 (102348562), 102349822, PLCD4A (102354402); phosphatidylinositol phospholipase C, beta: PLCB1 (102345855), PLCB4A (102348275), PLCB2 (102362364), PLCB3 (102365542); phosphatidylinositol phospholipase C, gamma-2: PLCG2 (102358132); phosphatidylinositol phospholipase C, epsilon: PLCE1 (102345110); phosphatidylinositol phospholipase C, zeta: 102347584; phosphatidylinositol phospholipase C, eta: PLCH1 (102353757), PLCH2A (102365142).
(4) D-myo-Inositol 1,4,5-trisphosphate => 1D-myo-Inositol 1,3,4,5-tetrakisphosphate. ATP + D-myo-Inositol 1,4,5-trisphosphate <=> ADP + 1D-myo-Inositol 1,3,4,5-tetrakisphosphate (R03433, EC 2.7.1.127). Catalysed by 1D-myo-inositol-triphosphate 3-kinase: ITPKB (102350126), ITPKC (102350498), ITPKA (102361104).

[Inositol phosphate metabolism, Ins(1,3,4,5)P4 => Ins(1,3,4)P3 => myo-inositol (module M00131, complete in this genome)]
(1) 1D-myo-Inositol 1,3,4,5-tetrakisphosphate => 1D-myo-Inositol 1,3,4-trisphosphate. 1D-myo-Inositol 1,3,4,5-tetrakisphosphate + H2O <=> 1D-myo-Inositol 1,3,4-trisphosphate + Orthophosphate (R03430, EC 3.1.3.56). Catalysed by inositol polyphosphate 5-phosphatase INPP5A: INPP5A (102349479), INPP5L (102366716); inositol polyphosphate 5-phosphatase INPP5J/K: INPP5KB (102349489), INPP5JB (102356377).
(2) 1D-myo-Inositol 1,3,4-trisphosphate => D-myo-Inositol 3,4-bisphosphate. 1D-myo-Inositol 1,3,4-trisphosphate + H2O <=> D-myo-Inositol 3,4-bisphosphate + Orthophosphate (R03427, EC 3.1.3.57). Catalysed by inositol polyphosphate 1-phosphatase: INPP1 (102349777).
(3) D-myo-Inositol 3,4-bisphosphate => 1D-myo-Inositol 3-phosphate. D-myo-Inositol 3,4-bisphosphate + H2O <=> 1D-myo-Inositol 3-phosphate + Orthophosphate (R04372, EC 3.1.3.66). Catalysed by inositol polyphosphate-4-phosphatase: INPP4B (102348021), INPP4AA (102360654).
(4) 1D-myo-Inositol 3-phosphate => myo-Inositol. 1D-myo-Inositol 3-phosphate + H2O <=> myo-Inositol + Orthophosphate (R01187, EC 3.1.3.25). Catalysed by myo-inositol-1(or 4)-monophosphatase: IMPA2 (102349059), IMPA1 (102363357).

[Inositol phosphate metabolism, Ins(1,3,4)P3 => phytate (module M00132, complete in this genome)]
(1) 1D-myo-Inositol 1,3,4-trisphosphate => 1D-myo-Inositol 1,3,4,6-tetrakisphosphate. ATP + 1D-myo-Inositol 1,3,4-trisphosphate <=> ADP + 1D-myo-Inositol 1,3,4,6-tetrakisphosphate (R03429, EC 2.7.1.159). Catalysed by inositol-1,3,4-trisphosphate 5/6-kinase / inositol-tetrakisphosphate 1-kinase: ITPK1A (102351625), 102366649.
(2) 1D-myo-Inositol 1,3,4,6-tetrakisphosphate => 1D-myo-Inositol 1,3,4,5,6-pentakisphosphate. ATP + 1D-myo-Inositol 1,3,4,6-tetrakisphosphate <=> ADP + 1D-myo-Inositol 1,3,4,5,6-pentakisphosphate (R03478, EC 2.7.1.140). Catalysed by inositol-polyphosphate multikinase: IPMKB (102351435).
(3) 1D-myo-Inositol 1,3,4,5,6-pentakisphosphate => Phytic acid. Phytic acid + ADP <=> 1D-myo-Inositol 1,3,4,5,6-pentakisphosphate + ATP (R05202, EC 2.7.1.158). Catalysed by inositol-pentakisphosphate 2-kinase: IPPK (102365442).

[Further reactions]
* 1-Phosphatidyl-D-myo-inositol => Inositol 1-phosphate. 1-Phosphatidyl-D-myo-inositol + H2O <=> Inositol 1-phosphate + 1,2-Diacyl-sn-glycerol (R03332, EC 3.1.4.11). Catalysed by phosphatidylinositol phospholipase C, gamma-1: 102352804, PLCG1; phosphatidylinositol phospholipase C, delta: PLCD1, PLCD3, 102349822, PLCD4A; phosphatidylinositol phospholipase C, beta: PLCB1, PLCB4A, PLCB2, PLCB3; phosphatidylinositol phospholipase C, gamma-2: PLCG2; phosphatidylinositol phospholipase C, epsilon: PLCE1; phosphatidylinositol phospholipase C, zeta: 102347584; phosphatidylinositol phospholipase C, eta: PLCH1, PLCH2A.
* Inositol 1-phosphate => myo-Inositol. Inositol 1-phosphate + H2O <=> myo-Inositol + Orthophosphate (R01185, EC 3.1.3.25). Catalysed by myo-inositol-1(or 4)-monophosphatase: IMPA2, IMPA1.
* 3-Oxopropanoate => Acetyl-CoA. 3-Oxopropanoate + CoA + NAD+ <=> Acetyl-CoA + CO2 + NADH + H+ (R00705, EC 1.2.1.18, 1.2.1.27). Catalysed by malonate-semialdehyde dehydrogenase (acetylating) / methylmalonate-semialdehyde dehydrogenase: ALDH6A1 (102365185).
* 3-Oxopropanoate => Acetyl-CoA. 3-Oxopropanoate + CoA + NADP+ <=> Acetyl-CoA + CO2 + NADPH + H+ (R00706, EC 1.2.1.18). Catalysed by malonate-semialdehyde dehydrogenase (acetylating) / methylmalonate-semialdehyde dehydrogenase: ALDH6A1.
* Glycerone phosphate => D-Glyceraldehyde 3-phosphate. D-Glyceraldehyde 3-phosphate <=> Glycerone phosphate (R01015, EC 5.3.1.1). Catalysed by triosephosphate isomerase (TIM): TPI1B (102348435).
* myo-Inositol => D-Glucuronate. myo-Inositol + Oxygen <=> D-Glucuronate + H2O (R01184, EC 1.13.99.1). Catalysed by inositol oxygenase: MIOX (102353445).
* myo-Inositol => 1-Phosphatidyl-D-myo-inositol. CDP-diacylglycerol + myo-Inositol <=> CMP + 1-Phosphatidyl-D-myo-inositol (R01802, EC 2.7.8.11). Catalysed by CDP-diacylglycerol--inositol 3-phosphatidyltransferase: CDIPT (102356375).
* 1-Phosphatidyl-D-myo-inositol => 1-Phosphatidyl-1D-myo-inositol 3-phosphate. ATP + 1-Phosphatidyl-D-myo-inositol <=> ADP + 1-Phosphatidyl-1D-myo-inositol 3-phosphate (R03362, EC 2.7.1.137, 2.7.1.154). Catalysed by phosphatidylinositol 3-kinase: PIK3C3 (102353717); phosphatidylinositol-4-phosphate 3-kinase: PIK3C2A (102346693), PIK3C2G (102347853), PIK3C2B (102365794).
* 1-Phosphatidyl-1D-myo-inositol 3-phosphate => 1-Phosphatidyl-D-myo-inositol. 1-Phosphatidyl-1D-myo-inositol 3-phosphate + H2O <=> 1-Phosphatidyl-D-myo-inositol + Orthophosphate (R03363, EC 3.1.3.64, 3.1.3.67). Catalysed by myotubularin: MTM1 (102351041); phosphatidylinositol-3,4,5-trisphosphate 3-phosphatase and dual-specificity protein phosphatase PTEN: PTENB (102348548).
* Phosphatidylinositol-3,4,5-trisphosphate => 1-Phosphatidyl-D-myo-inositol 4,5-bisphosphate. Phosphatidylinositol-3,4,5-trisphosphate + H2O <=> 1-Phosphatidyl-D-myo-inositol 4,5-bisphosphate + Orthophosphate (R04513, EC 3.1.3.67). Catalysed by phosphatidylinositol-3,4,5-trisphosphate 3-phosphatase and dual-specificity protein phosphatase PTEN: PTENB.
* 1-Phosphatidyl-D-myo-inositol 4,5-bisphosphate => 1-Phosphatidyl-1D-myo-inositol 4-phosphate. 1-Phosphatidyl-D-myo-inositol 4,5-bisphosphate + H2O <=> 1-Phosphatidyl-1D-myo-inositol 4-phosphate + Orthophosphate (R04404, EC 3.1.3.36). Catalysed by inositol polyphosphate 5-phosphatase INPP5B/F: OCRL (102349621), INPP5B (102364570); inositol polyphosphate 5-phosphatase INPP5E: INPP5E (102357566); synaptojanin: SYNJ2 (102361906), SYNJ1 (102367670).
* 1-Phosphatidyl-1D-myo-inositol 4-phosphate => 1-Phosphatidyl-1D-myo-inositol 3,4-bisphosphate. ATP + 1-Phosphatidyl-1D-myo-inositol 4-phosphate <=> ADP + 1-Phosphatidyl-1D-myo-inositol 3,4-bisphosphate (R05795, EC 2.7.1.154). Catalysed by phosphatidylinositol-4-phosphate 3-kinase: PIK3C2A, PIK3C2G, PIK3C2B.
* 1-Phosphatidyl-1D-myo-inositol 3,4-bisphosphate => 1-Phosphatidyl-1D-myo-inositol 3-phosphate. 1-Phosphatidyl-1D-myo-inositol 3,4-bisphosphate + H2O <=> 1-Phosphatidyl-1D-myo-inositol 3-phosphate + Orthophosphate (R07299, EC 3.1.3.66). Catalysed by inositol polyphosphate-4-phosphatase: INPP4B, INPP4AA.
* 1-Phosphatidyl-1D-myo-inositol 3-phosphate => 1-Phosphatidyl-1D-myo-inositol 3,5-bisphosphate. ATP + 1-Phosphatidyl-1D-myo-inositol 3-phosphate <=> ADP + 1-Phosphatidyl-1D-myo-inositol 3,5-bisphosphate (R05802, EC 2.7.1.150). Catalysed by 1-phosphatidylinositol-3-phosphate 5-kinase: PIKFYVE (102366969).
* 1-Phosphatidyl-1D-myo-inositol 3,5-bisphosphate => 1-Phosphatidyl-1D-myo-inositol 5-phosphate. 1-Phosphatidyl-1D-myo-inositol 3,5-bisphosphate + H2O <=> 1-Phosphatidyl-1D-myo-inositol 5-phosphate + Orthophosphate (R10928, EC 3.1.3.95). Catalysed by myotubularin: MTM1; myotubularin-related protein 1/2: MTMR1 (102352382), MTMR2 (102366435); myotubularin-related protein 3/4: MTMR3 (102352617), MTMR4 (102364350); myotubularin-related protein 6/7/8: MTMR7 (102350800), MTMR6 (102357589), MTMR8 (102367128); myotubularin-related protein 14: MTMR14 (102360413).
* 1-Phosphatidyl-1D-myo-inositol 5-phosphate => 1-Phosphatidyl-D-myo-inositol 4,5-bisphosphate. ATP + 1-Phosphatidyl-1D-myo-inositol 5-phosphate <=> ADP + 1-Phosphatidyl-D-myo-inositol 4,5-bisphosphate (R05803, EC 2.7.1.149). Catalysed by 1-phosphatidylinositol-5-phosphate 4-kinase: PIP4K2C (102347919), PIP4K2AA (102362073), PIP4K2B (102367009).
* 1-Phosphatidyl-D-myo-inositol 4,5-bisphosphate => Phosphatidylinositol-3,4,5-trisphosphate. ATP + 1-Phosphatidyl-D-myo-inositol 4,5-bisphosphate <=> ADP + Phosphatidylinositol-3,4,5-trisphosphate (R04545, EC 2.7.1.153). Catalysed by phosphatidylinositol-4,5-bisphosphate 3-kinase catalytic subunit alpha/beta/delta: PIK3CA (102350948), 102351332, PIK3CD (102351622), PIK3CB (102359335); phosphatidylinositol-4,5-bisphosphate 3-kinase catalytic subunit gamma: PIK3CG (102353565), SI:RP71-17I16.5 (102362971).
* Phosphatidylinositol-3,4,5-trisphosphate => 1-Phosphatidyl-1D-myo-inositol 3,4-bisphosphate. Phosphatidylinositol-3,4,5-trisphosphate + H2O <=> 1-Phosphatidyl-1D-myo-inositol 3,4-bisphosphate + Orthophosphate (R09827, EC 3.1.3.36, 3.1.3.86). Catalysed by inositol polyphosphate 5-phosphatase INPP5B/F: OCRL, INPP5B; phosphatidylinositol-3,4,5-trisphosphate 5-phosphatase 1: INPP5D (102365596); phosphatidylinositol-3,4,5-trisphosphate 5-phosphatase 2: 102351582, INPPL1A (102361839); inositol polyphosphate 5-phosphatase INPP5E: INPP5E; synaptojanin: SYNJ2, SYNJ1.
* 1-Phosphatidyl-1D-myo-inositol 3,5-bisphosphate => 1-Phosphatidyl-1D-myo-inositol 3-phosphate. 1-Phosphatidyl-1D-myo-inositol 3,5-bisphosphate + H2O <=> 1-Phosphatidyl-1D-myo-inositol 3-phosphate + Orthophosphate (R12124, EC 3.1.3.-). Catalysed by phosphatidylinositol 3,5-bisphosphate 5-phosphatase: FIG4A (102348173).
* 1-Phosphatidyl-1D-myo-inositol 4-phosphate => 1-Phosphatidyl-D-myo-inositol. 1-Phosphatidyl-1D-myo-inositol 4-phosphate + H2O <=> 1-Phosphatidyl-D-myo-inositol + Orthophosphate (R11680, EC 3.1.3.-). Catalysed by phosphatidylinositol 4-phosphatase: 102366399; phosphatidylinositol 4-phosphatase: INPP5F (102347000), 102362511.
* D-myo-Inositol 1,4,5-trisphosphate => 1D-myo-Inositol 1,4-bisphosphate. D-myo-Inositol 1,4,5-trisphosphate + H2O <=> 1D-myo-Inositol 1,4-bisphosphate + Orthophosphate (R03394, EC 3.1.3.56). Catalysed by inositol polyphosphate 5-phosphatase INPP5A: INPP5A, INPP5L; inositol polyphosphate 5-phosphatase INPP5J/K: INPP5KB, INPP5JB.
* 1D-myo-Inositol 1,4-bisphosphate => myo-Inositol 4-phosphate. 1D-myo-Inositol 1,4-bisphosphate + H2O <=> myo-Inositol 4-phosphate + Orthophosphate (R03393, EC 3.1.3.57). Catalysed by inositol polyphosphate 1-phosphatase: INPP1.
* myo-Inositol 4-phosphate => myo-Inositol. myo-Inositol 4-phosphate + H2O <=> myo-Inositol + Orthophosphate (R01186, EC 3.1.3.25). Catalysed by myo-inositol-1(or 4)-monophosphatase: IMPA2, IMPA1.
* D-myo-Inositol 1,4,5-trisphosphate => 1D-myo-Inositol 1,4,5,6-tetrakisphosphate. ATP + D-myo-Inositol 1,4,5-trisphosphate <=> ADP + 1D-myo-Inositol 1,4,5,6-tetrakisphosphate (R05800, EC 2.7.1.151). Catalysed by inositol-polyphosphate multikinase: IPMKB.
* 1D-myo-Inositol 1,4,5,6-tetrakisphosphate => 1D-myo-Inositol 1,3,4,5,6-pentakisphosphate. ATP + 1D-myo-Inositol 1,4,5,6-tetrakisphosphate <=> ADP + 1D-myo-Inositol 1,3,4,5,6-pentakisphosphate (R05801, EC 2.7.1.151). Catalysed by inositol-polyphosphate multikinase: IPMKB.
* 1D-myo-Inositol 1,3,4,5-tetrakisphosphate => D-myo-Inositol 1,4,5-trisphosphate. 1D-myo-Inositol 1,3,4,5-tetrakisphosphate + H2O <=> D-myo-Inositol 1,4,5-trisphosphate + Orthophosphate (R03434, EC 3.1.3.62). Catalysed by multiple inositol-polyphosphate phosphatase / 2,3-bisphosphoglycerate 3-phosphatase: MINPP1 (102349601), MINPP1B (102355063).
* 1D-myo-Inositol 1,3,4-trisphosphate => 1D-myo-Inositol 1,3,4,5-tetrakisphosphate. ATP + 1D-myo-Inositol 1,3,4-trisphosphate <=> ADP + 1D-myo-Inositol 1,3,4,5-tetrakisphosphate (R03428, EC 2.7.1.159). Catalysed by inositol-1,3,4-trisphosphate 5/6-kinase / inositol-tetrakisphosphate 1-kinase: ITPK1A, 102366649.
* Phytic acid => 1-Diphosinositol pentakisphosphate. ATP + Phytic acid <=> ADP + 1-Diphosinositol pentakisphosphate (R05799, EC 2.7.4.24). Catalysed by inositol-hexakisphosphate/diphosphoinositol-pentakisphosphate 1-kinase: PPIP5K1A (102345812), PPIP5K2 (102349094).
* 1-Diphosinositol pentakisphosphate => 1D-myo-Inositol 1,5-bis(diphosphate) 2,3,4,6-tetrakisphosphate. ATP + 1-Diphosinositol pentakisphosphate <=> ADP + 1D-myo-Inositol 1,5-bis(diphosphate) 2,3,4,6-tetrakisphosphate (R10548, EC 2.7.4.21). Catalysed by inositol-hexakisphosphate 5-kinase: IP6K3 (102346025), 102350667, IP6K1 (102359548), IP6K2B (102360018).
* Phytic acid => 5-PP-InsP5. ATP + Phytic acid <=> ADP + 5-PP-InsP5 (R09087, EC 2.7.4.21). Catalysed by inositol-hexakisphosphate 5-kinase: IP6K3, 102350667, IP6K1, IP6K2B.
* 5-PP-InsP5 => 1D-myo-Inositol 1,5-bis(diphosphate) 2,3,4,6-tetrakisphosphate. ATP + 5-PP-InsP5 <=> ADP + 1D-myo-Inositol 1,5-bis(diphosphate) 2,3,4,6-tetrakisphosphate (R08964, EC 2.7.4.24). Catalysed by inositol-hexakisphosphate/diphosphoinositol-pentakisphosphate 1-kinase: PPIP5K1A, PPIP5K2.
* D-myo-Inositol 1,3-bisphosphate => Inositol 1-phosphate. D-myo-Inositol 1,3-bisphosphate + H2O <=> Inositol 1-phosphate + Orthophosphate (R03330, EC 3.1.3.64). Catalysed by myotubularin: MTM1.
* 1D-myo-Inositol 3,4,5,6-tetrakisphosphate <=> 1D-myo-Inositol 1,3,4,5,6-pentakisphosphate. ATP + 1D-myo-Inositol 3,4,5,6-tetrakisphosphate <=> ADP + 1D-myo-Inositol 1,3,4,5,6-pentakisphosphate (R03479, EC 2.7.1.134). Catalysed by inositol-1,3,4-trisphosphate 5/6-kinase / inositol-tetrakisphosphate 1-kinase: ITPK1A, 102366649.
* D-Glucose 6-phosphate <=> 1D-myo-Inositol 3-phosphate (R07324, EC 5.5.1.4). Catalysed by myo-inositol-1-phosphate synthase: ISYNA1 (102360996).

[Modules complete in this genome]
* Inositol phosphate metabolism, PI=> PIP2 => Ins(1,4,5)P3 => Ins(1,3,4,5)P4 (M00130)
* Inositol phosphate metabolism, Ins(1,3,4,5)P4 => Ins(1,3,4)P3 => myo-inositol (M00131)
* Inositol phosphate metabolism, Ins(1,3,4)P3 => phytate (M00132)
